Protoporphyrin-IX biosynthesis in Tabrizicola oligotrophica

Class: Porphyrin-containing compound metabolism. Proteins placed by automatic annotation (unreviewed entries).

Sub-pathway: 5-aminolevulinate from glycine
Step 1 of 1: 5-aminolevulinate synthase (EC 2.3.1.37). Genes: hemA (G4Z14_01740, A0A6M0QNJ2)
  succinyl-CoA + glycine + H(+) = 5-aminolevulinate + CO2 + CoA [RHEA:12921]

Sub-pathway: coproporphyrinogen-III from 5-aminolevulinate
Step 1 of 4: porphobilinogen synthase (EC 4.2.1.24). Genes: hemB (G4Z14_01305, A0A6M0QQI1)
  2 5-aminolevulinate = porphobilinogen + 2 H2O + H(+) [RHEA:24064]
Step 2 of 4: hydroxymethylbilane synthase (EC 2.5.1.61). Genes: hemC (G4Z14_11260, A0A6M0QTS0)
  4 porphobilinogen + H2O = hydroxymethylbilane + 4 NH4(+) [RHEA:13185]
Step 4 of 4: uroporphyrinogen decarboxylase (EC 4.1.1.37). Genes: hemE (G4Z14_11250, A0A6M0QVI3)
  uroporphyrinogen III + 4 H(+) = coproporphyrinogen III + 4 CO2 [RHEA:19865]

Sub-pathway: protoporphyrinogen-IX from coproporphyrinogen-III (AdoMet route)
Step 1 of 1: coproporphyrinogen dehydrogenase (EC 1.3.98.3). Genes: hemN (G4Z14_06245, A0A6M0QR87)
  coproporphyrinogen III + 2 S-adenosyl-L-methionine = protoporphyrinogen IX + 2 5'-deoxyadenosine + 2 L-methionine + 2 CO2 [RHEA:15425]

Sub-pathway: protoporphyrin-IX from protoporphyrinogen-IX
Step 1 of 1. Genes: G4Z14_08345 (A0A6M0QS98)
  protoporphyrinogen IX + 3 A = protoporphyrin IX + 3 AH2 [RHEA:62000]
